# Protein translocation > peroxisome > importomer translocation system > cargo-receptor docking complex > component Pex14

Organism: Solanum lycopersicum
Source: MapMan bin assignment (PLAZA 5.0)

Genes assigned to this bin (2):
- LOC101246234 (peroxisomal membrane protein PEX14)
- LOC101253196 (peroxisomal membrane protein PEX14)

Identifier: 23.4.1.2.2
Parent bin: Protein translocation > peroxisome > importomer translocation system > cargo-receptor docking complex
